Organism: Mangrovibacillus cuniculi R1DC41, genome GCF_015482585.1 (Bacilli); 2 of 8 orthologous groups of one pathway present.

- CysE, Serine acetyltransferase (COG1045; EC 2.3.1.30): G8O30_RS14270 (WP_239672697.1, 222 aa)
- CysK, Cysteine synthase (COG0031; EC 2.5.1.47): G8O30_RS08405 (WP_239671647.1, 307 aa), G8O30_RS10000 (WP_239671945.1, 309 aa), G8O30_RS14085 (WP_239672677.1, 307 aa)
Not found in this genome: CysN (COG2895), MET3 (COG2046), CysC (COG0529), CysH (COG0175), CysJ (COG0369), CysI (COG0155)

Pathway or system: Cysteine biosynthesis.
